Pentose phosphate pathway - Mariprofundus aestuarium
KEGG pathway maes00030
Organism: Mariprofundus aestuarium (Prokaryotes > Bacteria > other Pseudomonadota > Mariprofundus)
Derived from the reference map by orthology, which does not show that the pathway is active here.
Class: Metabolism > Carbohydrate metabolism

Pentose phosphate pathway (Pentose phosphate cycle) (module M00004, complete in this genome):
1. beta-D-Glucose 6-phosphate => D-Glucono-1,5-lactone 6-phosphate. beta-D-Glucose 6-phosphate + NADP+ <=> D-Glucono-1,5-lactone 6-phosphate + NADPH + H+ (R02736, EC 1.1.1.363, 1.1.1.49). Catalysed by glucose-6-phosphate 1-dehydrogenase: Ga0123461_2001. Alternatively: beta-D-Glucose 6-phosphate + NAD+ <=> D-Glucono-1,5-lactone 6-phosphate + NADH + H+ (R10907, EC 1.1.1.363). Catalysed by glucose-6-phosphate 1-dehydrogenase: Ga0123461_2001.
2. D-Glucono-1,5-lactone 6-phosphate => 6-Phospho-D-gluconate. D-Glucono-1,5-lactone 6-phosphate + H2O <=> 6-Phospho-D-gluconate (R02035, EC 3.1.1.31). Catalysed by 6-phosphogluconolactonase: Ga0123461_2002.
3. 6-Phospho-D-gluconate => D-Ribulose 5-phosphate. 6-Phospho-D-gluconate + NADP+ <=> D-Ribulose 5-phosphate + CO2 + NADPH + H+ (R01528, EC 1.1.1.44). Catalysed by 6-phosphogluconate dehydrogenase: Ga0123461_2000. Alternatively: 6-Phospho-D-gluconate + NAD+ <=> D-Ribulose 5-phosphate + CO2 + NADH + H+ (R10221, EC 1.1.1.343). Catalysed by 6-phosphogluconate dehydrogenase: Ga0123461_2000.
4. D-Ribulose 5-phosphate <=> D-Xylulose 5-phosphate (R01529, EC 5.1.3.1). Catalysed by ribulose-phosphate 3-epimerase: Ga0123461_0965.
5. From the product of step 3: D-Ribulose 5-phosphate <=> D-Ribose 5-phosphate. D-Ribose 5-phosphate <=> D-Ribulose 5-phosphate (R01056, EC 5.3.1.6). Catalysed by ribose 5-phosphate isomerase A: Ga0123461_0761.
6. D-Ribose 5-phosphate + D-Xylulose 5-phosphate <=> Sedoheptulose 7-phosphate + D-Glyceraldehyde 3-phosphate. Sedoheptulose 7-phosphate + D-Glyceraldehyde 3-phosphate <=> D-Ribose 5-phosphate + D-Xylulose 5-phosphate (R01641, EC 2.2.1.1). Catalysed by transketolase: Ga0123461_1611.
7. Sedoheptulose 7-phosphate + D-Glyceraldehyde 3-phosphate <=> D-Erythrose 4-phosphate + D-Fructose 6-phosphate (R08575, EC 2.2.1.2). Catalysed by transaldolase: Ga0123461_2003.
8. D-Erythrose 4-phosphate + D-Xylulose 5-phosphate <=> D-Fructose 6-phosphate + D-Glyceraldehyde 3-phosphate. D-Fructose 6-phosphate + D-Glyceraldehyde 3-phosphate <=> D-Erythrose 4-phosphate + D-Xylulose 5-phosphate (R01067, EC 2.2.1.1). Catalysed by transketolase: Ga0123461_1611.
9. D-Fructose 6-phosphate <=> alpha-D-Glucose 6-phosphate. alpha-D-Glucose 6-phosphate <=> D-Fructose 6-phosphate (R13199, EC 5.3.1.9). Catalysed by glucose-6-phosphate isomerase: Ga0123461_1598.
10. alpha-D-Glucose 6-phosphate <=> beta-D-Glucose 6-phosphate (R02739, EC 5.3.1.9). Catalysed by glucose-6-phosphate isomerase: Ga0123461_1598.

Formaldehyde assimilation, ribulose monophosphate pathway (module M00345, partly present):
1. D-Ribulose 5-phosphate + Formaldehyde <=> D-arabino-Hex-3-ulose 6-phosphate. Reaction R05338. No gene is listed for this step.
2. D-arabino-Hex-3-ulose 6-phosphate <=> D-Fructose 6-phosphate. Reaction R05339. No gene is listed for this step.
3. D-Fructose 6-phosphate => D-Fructose 1,6-bisphosphate. ATP + D-Fructose 6-phosphate <=> ADP + D-Fructose 1,6-bisphosphate (R00756, EC 2.7.1.11). Catalysed by ATP-dependent phosphofructokinase / diphosphate-dependent phosphofructokinase: Ga0123461_1608.
4. D-Fructose 1,6-bisphosphate <=> D-Glyceraldehyde 3-phosphate. D-Fructose 1,6-bisphosphate <=> Glycerone phosphate + D-Glyceraldehyde 3-phosphate (R01068, EC 4.1.2.13). Catalysed by fructose-bisphosphate aldolase, class II: Ga0123461_1615.

Further reactions:
  D-Ribose 5-phosphate <=> 5-Phospho-alpha-D-ribose 1-diphosphate. ATP + D-Ribose 5-phosphate <=> AMP + 5-Phospho-alpha-D-ribose 1-diphosphate (R01049, EC 2.7.6.1). Catalysed by ribose-phosphate pyrophosphokinase: Ga0123461_1570, Ga0123461_1933.
  D-Fructose 6-phosphate <=> D-Fructose 1,6-bisphosphate. Diphosphate + D-Fructose 6-phosphate <=> Orthophosphate + D-Fructose 1,6-bisphosphate (R00764, EC 2.7.1.90). Catalysed by ATP-dependent phosphofructokinase / diphosphate-dependent phosphofructokinase: Ga0123461_1608.
  D-Fructose 1,6-bisphosphate => D-Fructose 6-phosphate. D-Fructose 1,6-bisphosphate + H2O <=> D-Fructose 6-phosphate + Orthophosphate (R00762, EC 3.1.3.11). Catalysed by fructose-1,6-bisphosphatase II: Ga0123461_1610; fructose-1,6-bisphosphatase I: Ga0123461_0432.
  alpha-D-Glucose 6-phosphate <=> beta-D-Fructose 6-phosphate (R02740, EC 5.3.1.9). Catalysed by glucose-6-phosphate isomerase: Ga0123461_1598.
  alpha-D-Ribose 1-phosphate <=> D-Ribose 5-phosphate (R01057, EC 5.4.2.2). Catalysed by phosphoglucomutase: Ga0123461_0989; phosphomannomutase / phosphoglucomutase: Ga0123461_1567.

Modules complete in this genome:
  Pentose phosphate pathway (Pentose phosphate cycle) (M00004)
  PRPP biosynthesis, ribose-5P => PRPP (M00005)
  Pentose phosphate pathway, oxidative phase, glucose-6P => ribulose-5P (M00006)
  Pentose phosphate pathway, non-oxidative phase, fructose-6P => ribose-5P (M00007)
